Glycerolipid metabolism in Cyprinus carpio carpio (part 2 of 2)

Class: Lipid metabolism. Proteins placed by automatic annotation (unreviewed entries).

Member: diacylglycerol kinase (ATP) (EC 2.7.1.107); acylglycerol kinase (EC 2.7.1.94); ceramide kinase (EC 2.7.1.138). Genes: ENSCCRG00000019050.2 (A0A8C1BPZ6)
  1,2-di-(9Z-octadecenoyl)-sn-glycerol + ATP = 1,2-di-(9Z-octadecenoyl)-sn-glycero-3-phosphate + ADP + H(+) [RHEA:40327]
  a 1,2-diacyl-sn-glycerol + ATP = a 1,2-diacyl-sn-glycero-3-phosphate + ADP + H(+) [RHEA:10272]
  a monoacylglycerol + ATP = a monoacyl-sn-glycero-3-phosphate + ADP + H(+) [RHEA:19293]
  1-hexadecanoyl-sn-glycerol + ATP = 1-hexadecanoyl-sn-glycero-3-phosphate + ADP + H(+) [RHEA:43308]
  N-(hexanoyl)sphing-4-enine + ATP = N-hexanoylsphing-4-enine 1-phosphate + ADP + H(+) [RHEA:43312]
  2-(5Z,8Z,11Z,14Z-eicosatetraenoyl)-glycerol + ATP = 2-(5Z,8Z,11Z,14Z-eicosatetraenoyl)-sn-glycero-3-phosphate + ADP + H(+) [RHEA:43316]
  a 2-acylglycerol + ATP = a 2-acyl-sn-glycerol 3-phosphate + ADP + H(+) [RHEA:39847]
  a 1-acyl-sn-glycerol + ATP = a 1-acyl-sn-glycero-3-phosphate + ADP + H(+) [RHEA:33747]
  1-(5Z,8Z,11Z,14Z-eicosatetraenoyl)-sn-glycerol + ATP = 1-(5Z,8Z,11Z,14Z-eicosatetraenoyl)-sn-glycero-3-phosphate + ADP + H(+) [RHEA:43328]
  1-(9Z-octadecenoyl)-sn-glycerol + ATP = 1-(9Z-octadecenoyl)-sn-glycero-3-phosphate + ADP + H(+) [RHEA:41079]
  an N-acylsphing-4-enine + ATP = an N-acylsphing-4-enine 1-phosphate + ADP + H(+) [RHEA:17929]
Member: diacylglycerol kinase (ATP) (EC 2.7.1.107). Genes: ENSCCRG00000008512.2 (A0A8C1AEW9), ENSCCRG00000018816.2 (A0A8C1BZ07), ENSCCRG00000029345.2 (A0A8C1CYQ1), ENSCCRG00000045328.2 (A0A8C1F2R1)
  1,2-di-(9Z-octadecenoyl)-sn-glycerol + ATP = 1,2-di-(9Z-octadecenoyl)-sn-glycero-3-phosphate + ADP + H(+) [RHEA:40327]
  a 1,2-diacyl-sn-glycerol + ATP = a 1,2-diacyl-sn-glycero-3-phosphate + ADP + H(+) [RHEA:10272]
  1-octadecanoyl-2-(5Z,8Z,11Z,14Z-eicosatetraenoyl)-sn-glycerol + ATP = 1-octadecanoyl-2-(5Z,8Z,11Z,14Z-eicosatetraenoyl)-sn-glycero-3-phosphate + ADP + H(+) [RHEA:40323]
Member: diacylglycerol kinase (ATP) (EC 2.7.1.107). Genes: ENSCCRG00000050640.2 (A0A8C1A1U5), ENSCCRG00000013330.2 (A0A8C1C5A2), ENSCCRG00000029356.2 (A0A8C1EF01), ENSCCRG00000039414.2 (A0A8C1EGQ0)
  1,2-di-(9Z-octadecenoyl)-sn-glycerol + ATP = 1,2-di-(9Z-octadecenoyl)-sn-glycero-3-phosphate + ADP + H(+) [RHEA:40327]
  a 1,2-diacyl-sn-glycerol + ATP = a 1,2-diacyl-sn-glycero-3-phosphate + ADP + H(+) [RHEA:10272]
  1-octadecanoyl-2-(5Z,8Z,11Z,14Z-eicosatetraenoyl)-sn-glycerol + ATP = 1-octadecanoyl-2-(5Z,8Z,11Z,14Z-eicosatetraenoyl)-sn-glycero-3-phosphate + ADP + H(+) [RHEA:40323]
  1,2-didecanoyl-sn-glycerol + ATP = 1,2-didecanoyl-sn-glycero-3-phosphate + ADP + H(+) [RHEA:43428]
Member: diacylglycerol kinase (ATP) (EC 2.7.1.107); alkylglycerol kinase (EC 2.7.1.93). Genes: ENSCCRG00000029356.2 (A0A8C1E9C2)
  1,2-di-(9Z-octadecenoyl)-sn-glycerol + ATP = 1,2-di-(9Z-octadecenoyl)-sn-glycero-3-phosphate + ADP + H(+) [RHEA:40327]
  a 1,2-diacyl-sn-glycerol + ATP = a 1,2-diacyl-sn-glycero-3-phosphate + ADP + H(+) [RHEA:10272]
  1-octadecanoyl-2-(5Z,8Z,11Z,14Z-eicosatetraenoyl)-sn-glycerol + ATP = 1-octadecanoyl-2-(5Z,8Z,11Z,14Z-eicosatetraenoyl)-sn-glycero-3-phosphate + ADP + H(+) [RHEA:40323]
  1,2-didecanoyl-sn-glycerol + ATP = 1,2-didecanoyl-sn-glycero-3-phosphate + ADP + H(+) [RHEA:43428]
  a 1-O-alkyl-sn-glycerol + ATP = a 1-O-alkyl-sn-glycero-3-phosphate + ADP + H(+) [RHEA:16937]
  1-O-alkyl-2-acyl-sn-glycerol + ATP = 1-O-alkyl-2-acyl-sn-glycero-3-phosphate + ADP + H(+) [RHEA:44072]
  1-O-hexadecyl-2-acetyl-sn-glycerol + ATP = 1-O-hexadecyl-2-acetyl-sn-glycero-3-phosphate + ADP + H(+) [RHEA:41676]
  1-O-hexadecyl-sn-glycerol + ATP = 1-O-hexadecyl-sn-glycero-3-phosphate + ADP + H(+) [RHEA:41672]
  1-O-hexadecyl-2-(9Z-octadecenoyl)-sn-glycerol + ATP = 1-O-hexadecyl-2-(9Z-octadecenoyl)-sn-glycero-3-phosphate + ADP + H(+) [RHEA:40407]
  1-O-hexadecyl-2-(5Z,8Z,11Z,14Z-eicosatetraenoyl)-sn-glycerol + ATP = 1-O-hexadecyl-2-(5Z,8Z,11Z,14Z-eicosatetraenoyl)-sn-glycero-3-phosphate + ADP + H(+) [RHEA:40403]
  1-hexadecanoyl-2-(9Z-octadecenoyl)-sn-glycerol + ATP = 1-hexadecanoyl-2-(9Z-octadecenoyl)-sn-glycero-3-phosphate + ADP + H(+) [RHEA:43416]
  1,2-dihexadecanoyl-sn-glycerol + ATP = 1,2-dihexadecanoyl-sn-glycero-3-phosphate + ADP + H(+) [RHEA:63324]
  2-(9Z-octadecenoyl)-glycerol + ATP = 2-(9Z-octadecenoyl)-sn-glycero-3-phosphate + ADP + H(+) [RHEA:63328]
Member: diacylglycerol kinase (ATP) (EC 2.7.1.107); alkylglycerol kinase (EC 2.7.1.93). Genes: ENSCCRG00000029356.2 (A0A8C1EH64)
  1,2-di-(9Z-octadecenoyl)-sn-glycerol + ATP = 1,2-di-(9Z-octadecenoyl)-sn-glycero-3-phosphate + ADP + H(+) [RHEA:40327]
  a 1,2-diacyl-sn-glycerol + ATP = a 1,2-diacyl-sn-glycero-3-phosphate + ADP + H(+) [RHEA:10272]
  1-octadecanoyl-2-(5Z,8Z,11Z,14Z-eicosatetraenoyl)-sn-glycerol + ATP = 1-octadecanoyl-2-(5Z,8Z,11Z,14Z-eicosatetraenoyl)-sn-glycero-3-phosphate + ADP + H(+) [RHEA:40323]
  1,2-didecanoyl-sn-glycerol + ATP = 1,2-didecanoyl-sn-glycero-3-phosphate + ADP + H(+) [RHEA:43428]
  1-O-hexadecyl-sn-glycerol + ATP = 1-O-hexadecyl-sn-glycero-3-phosphate + ADP + H(+) [RHEA:41672]
  a 1-O-alkyl-sn-glycerol + ATP = a 1-O-alkyl-sn-glycero-3-phosphate + ADP + H(+) [RHEA:16937]
  1-O-hexadecyl-2-acetyl-sn-glycerol + ATP = 1-O-hexadecyl-2-acetyl-sn-glycero-3-phosphate + ADP + H(+) [RHEA:41676]
  1-O-alkyl-2-acyl-sn-glycerol + ATP = 1-O-alkyl-2-acyl-sn-glycero-3-phosphate + ADP + H(+) [RHEA:44072]
  1-O-hexadecyl-2-(5Z,8Z,11Z,14Z-eicosatetraenoyl)-sn-glycerol + ATP = 1-O-hexadecyl-2-(5Z,8Z,11Z,14Z-eicosatetraenoyl)-sn-glycero-3-phosphate + ADP + H(+) [RHEA:40403]
  1-hexadecanoyl-2-(9Z-octadecenoyl)-sn-glycerol + ATP = 1-hexadecanoyl-2-(9Z-octadecenoyl)-sn-glycero-3-phosphate + ADP + H(+) [RHEA:43416]
  1-O-hexadecyl-2-(9Z-octadecenoyl)-sn-glycerol + ATP = 1-O-hexadecyl-2-(9Z-octadecenoyl)-sn-glycero-3-phosphate + ADP + H(+) [RHEA:40407]
  2-(9Z-octadecenoyl)-glycerol + ATP = 2-(9Z-octadecenoyl)-sn-glycero-3-phosphate + ADP + H(+) [RHEA:63328]
  1,2-dihexadecanoyl-sn-glycerol + ATP = 1,2-dihexadecanoyl-sn-glycero-3-phosphate + ADP + H(+) [RHEA:63324]
Member: diacylglycerol kinase (ATP) (EC 2.7.1.107); alkylglycerol kinase (EC 2.7.1.93). Genes: ENSCCRG00000045328.2 (A0A8C1F840)
  1,2-di-(9Z-octadecenoyl)-sn-glycerol + ATP = 1,2-di-(9Z-octadecenoyl)-sn-glycero-3-phosphate + ADP + H(+) [RHEA:40327]
  a 1,2-diacyl-sn-glycerol + ATP = a 1,2-diacyl-sn-glycero-3-phosphate + ADP + H(+) [RHEA:10272]
  1-octadecanoyl-2-(5Z,8Z,11Z,14Z-eicosatetraenoyl)-sn-glycerol + ATP = 1-octadecanoyl-2-(5Z,8Z,11Z,14Z-eicosatetraenoyl)-sn-glycero-3-phosphate + ADP + H(+) [RHEA:40323]
  1,2-didecanoyl-sn-glycerol + ATP = 1,2-didecanoyl-sn-glycero-3-phosphate + ADP + H(+) [RHEA:43428]
  1-O-hexadecyl-sn-glycerol + ATP = 1-O-hexadecyl-sn-glycero-3-phosphate + ADP + H(+) [RHEA:41672]
  a 1-O-alkyl-sn-glycerol + ATP = a 1-O-alkyl-sn-glycero-3-phosphate + ADP + H(+) [RHEA:16937]
  1-O-hexadecyl-2-acetyl-sn-glycerol + ATP = 1-O-hexadecyl-2-acetyl-sn-glycero-3-phosphate + ADP + H(+) [RHEA:41676]
  1-O-alkyl-2-acyl-sn-glycerol + ATP = 1-O-alkyl-2-acyl-sn-glycero-3-phosphate + ADP + H(+) [RHEA:44072]
  1-O-hexadecyl-2-(9Z-octadecenoyl)-sn-glycerol + ATP = 1-O-hexadecyl-2-(9Z-octadecenoyl)-sn-glycero-3-phosphate + ADP + H(+) [RHEA:40407]
  1-O-hexadecyl-2-(5Z,8Z,11Z,14Z-eicosatetraenoyl)-sn-glycerol + ATP = 1-O-hexadecyl-2-(5Z,8Z,11Z,14Z-eicosatetraenoyl)-sn-glycero-3-phosphate + ADP + H(+) [RHEA:40403]
  1-hexadecanoyl-2-(9Z-octadecenoyl)-sn-glycerol + ATP = 1-hexadecanoyl-2-(9Z-octadecenoyl)-sn-glycero-3-phosphate + ADP + H(+) [RHEA:43416]
  1,2-di-(5Z,8Z,11Z,14Z)-eicosatetraenoyl-sn-glycerol + ATP = 1,2-di-(5Z,8Z,11Z,14Z)-eicosatetraenoyl-sn-glycero-3-phosphate + ADP + H(+) [RHEA:40351]
  1-eicosanoyl-2-(5Z,8Z,11Z,14Z)-eicosatetraenoyl-sn-glycerol + ATP = 1-eicosanoyl-2-(5Z,8Z,11Z,14Z)-eicosatetraenoyl-sn-glycero-3-phosphate + ADP + H(+) [RHEA:40331]
  1-hexadecanoyl-2-(5Z,8Z,11Z,14Z-eicosatetraenoyl)-sn-glycerol + ATP = 1-hexadecanoyl-2-(5Z,8Z,11Z,14Z-eicosatetraenoyl)-sn-glycero-3-phosphate + ADP + H(+) [RHEA:40335]
  1,2-ditetradecanoyl-sn-glycerol + ATP = 1,2-ditetradecanoyl-sn-glycero-3-phosphate + ADP + H(+) [RHEA:43444]
  1-(9Z-octadecenoyl)-2-hexadecanoyl-sn-glycerol + ATP = 1-(9Z)-octadecenoyl-2-hexadecanoyl-sn-glycero-3-phosphate + ADP + H(+) [RHEA:43420]
  1-octadecanoyl-2-(4Z,7Z,10Z,13Z,16Z,19Z-docosahexaenoyl)-sn-glycerol + ATP = 1-octadecanoyl-2-(4Z,7Z,10Z,13Z,16Z,19Z-docosahexaenoyl)-sn-glycero-3-phosphate + ADP + H(+) [RHEA:40359]
  1-octadecanoyl-2-(9Z-octadecenoyl)-sn-glycerol + ATP = 1-octadecanoyl-2-(9Z-octadecenoyl)-sn-glycero-3-phosphate + ADP + H(+) [RHEA:43424]
Member: diacylglycerol kinase (ATP) (EC 2.7.1.107); alkylglycerol kinase (EC 2.7.1.93). Genes: ENSCCRG00000021059.2 (A0A8C1EVZ4), ENSCCRG00000045328.2 (A0A8C1F8W8)
  1,2-di-(9Z-octadecenoyl)-sn-glycerol + ATP = 1,2-di-(9Z-octadecenoyl)-sn-glycero-3-phosphate + ADP + H(+) [RHEA:40327]
  a 1,2-diacyl-sn-glycerol + ATP = a 1,2-diacyl-sn-glycero-3-phosphate + ADP + H(+) [RHEA:10272]
  1-octadecanoyl-2-(5Z,8Z,11Z,14Z-eicosatetraenoyl)-sn-glycerol + ATP = 1-octadecanoyl-2-(5Z,8Z,11Z,14Z-eicosatetraenoyl)-sn-glycero-3-phosphate + ADP + H(+) [RHEA:40323]
  1,2-didecanoyl-sn-glycerol + ATP = 1,2-didecanoyl-sn-glycero-3-phosphate + ADP + H(+) [RHEA:43428]
  1-O-hexadecyl-sn-glycerol + ATP = 1-O-hexadecyl-sn-glycero-3-phosphate + ADP + H(+) [RHEA:41672]
  1-O-hexadecyl-2-acetyl-sn-glycerol + ATP = 1-O-hexadecyl-2-acetyl-sn-glycero-3-phosphate + ADP + H(+) [RHEA:41676]
  1-O-alkyl-2-acyl-sn-glycerol + ATP = 1-O-alkyl-2-acyl-sn-glycero-3-phosphate + ADP + H(+) [RHEA:44072]
  a 1-O-alkyl-sn-glycerol + ATP = a 1-O-alkyl-sn-glycero-3-phosphate + ADP + H(+) [RHEA:16937]
  1-O-hexadecyl-2-(9Z-octadecenoyl)-sn-glycerol + ATP = 1-O-hexadecyl-2-(9Z-octadecenoyl)-sn-glycero-3-phosphate + ADP + H(+) [RHEA:40407]
  1-O-hexadecyl-2-(5Z,8Z,11Z,14Z-eicosatetraenoyl)-sn-glycerol + ATP = 1-O-hexadecyl-2-(5Z,8Z,11Z,14Z-eicosatetraenoyl)-sn-glycero-3-phosphate + ADP + H(+) [RHEA:40403]
  1-hexadecanoyl-2-(9Z-octadecenoyl)-sn-glycerol + ATP = 1-hexadecanoyl-2-(9Z-octadecenoyl)-sn-glycero-3-phosphate + ADP + H(+) [RHEA:43416]
  1-eicosanoyl-2-(5Z,8Z,11Z,14Z)-eicosatetraenoyl-sn-glycerol + ATP = 1-eicosanoyl-2-(5Z,8Z,11Z,14Z)-eicosatetraenoyl-sn-glycero-3-phosphate + ADP + H(+) [RHEA:40331]
  1,2-di-(5Z,8Z,11Z,14Z)-eicosatetraenoyl-sn-glycerol + ATP = 1,2-di-(5Z,8Z,11Z,14Z)-eicosatetraenoyl-sn-glycero-3-phosphate + ADP + H(+) [RHEA:40351]
  1-hexadecanoyl-2-(5Z,8Z,11Z,14Z-eicosatetraenoyl)-sn-glycerol + ATP = 1-hexadecanoyl-2-(5Z,8Z,11Z,14Z-eicosatetraenoyl)-sn-glycero-3-phosphate + ADP + H(+) [RHEA:40335]
  1-(9Z-octadecenoyl)-2-hexadecanoyl-sn-glycerol + ATP = 1-(9Z)-octadecenoyl-2-hexadecanoyl-sn-glycero-3-phosphate + ADP + H(+) [RHEA:43420]
  1,2-ditetradecanoyl-sn-glycerol + ATP = 1,2-ditetradecanoyl-sn-glycero-3-phosphate + ADP + H(+) [RHEA:43444]
  1-octadecanoyl-2-(4Z,7Z,10Z,13Z,16Z,19Z-docosahexaenoyl)-sn-glycerol + ATP = 1-octadecanoyl-2-(4Z,7Z,10Z,13Z,16Z,19Z-docosahexaenoyl)-sn-glycero-3-phosphate + ADP + H(+) [RHEA:40359]
  1-octadecanoyl-2-(9Z-octadecenoyl)-sn-glycerol + ATP = 1-octadecanoyl-2-(9Z-octadecenoyl)-sn-glycero-3-phosphate + ADP + H(+) [RHEA:43424]
Member: diacylglycerol kinase (ATP) (EC 2.7.1.107); alkylglycerol kinase (EC 2.7.1.93). Genes: ENSCCRG00000021059.2 (A0A8C1EYC4)
  1,2-di-(9Z-octadecenoyl)-sn-glycerol + ATP = 1,2-di-(9Z-octadecenoyl)-sn-glycero-3-phosphate + ADP + H(+) [RHEA:40327]
  a 1,2-diacyl-sn-glycerol + ATP = a 1,2-diacyl-sn-glycero-3-phosphate + ADP + H(+) [RHEA:10272]
  1-octadecanoyl-2-(5Z,8Z,11Z,14Z-eicosatetraenoyl)-sn-glycerol + ATP = 1-octadecanoyl-2-(5Z,8Z,11Z,14Z-eicosatetraenoyl)-sn-glycero-3-phosphate + ADP + H(+) [RHEA:40323]
  1,2-didecanoyl-sn-glycerol + ATP = 1,2-didecanoyl-sn-glycero-3-phosphate + ADP + H(+) [RHEA:43428]
  1-O-hexadecyl-sn-glycerol + ATP = 1-O-hexadecyl-sn-glycero-3-phosphate + ADP + H(+) [RHEA:41672]
  1-O-alkyl-2-acyl-sn-glycerol + ATP = 1-O-alkyl-2-acyl-sn-glycero-3-phosphate + ADP + H(+) [RHEA:44072]
  1-O-hexadecyl-2-acetyl-sn-glycerol + ATP = 1-O-hexadecyl-2-acetyl-sn-glycero-3-phosphate + ADP + H(+) [RHEA:41676]
  a 1-O-alkyl-sn-glycerol + ATP = a 1-O-alkyl-sn-glycero-3-phosphate + ADP + H(+) [RHEA:16937]
  1-O-hexadecyl-2-(9Z-octadecenoyl)-sn-glycerol + ATP = 1-O-hexadecyl-2-(9Z-octadecenoyl)-sn-glycero-3-phosphate + ADP + H(+) [RHEA:40407]
  1-O-hexadecyl-2-(5Z,8Z,11Z,14Z-eicosatetraenoyl)-sn-glycerol + ATP = 1-O-hexadecyl-2-(5Z,8Z,11Z,14Z-eicosatetraenoyl)-sn-glycero-3-phosphate + ADP + H(+) [RHEA:40403]
  1-hexadecanoyl-2-(9Z-octadecenoyl)-sn-glycerol + ATP = 1-hexadecanoyl-2-(9Z-octadecenoyl)-sn-glycero-3-phosphate + ADP + H(+) [RHEA:43416]
  1-eicosanoyl-2-(5Z,8Z,11Z,14Z)-eicosatetraenoyl-sn-glycerol + ATP = 1-eicosanoyl-2-(5Z,8Z,11Z,14Z)-eicosatetraenoyl-sn-glycero-3-phosphate + ADP + H(+) [RHEA:40331]
  1,2-di-(5Z,8Z,11Z,14Z)-eicosatetraenoyl-sn-glycerol + ATP = 1,2-di-(5Z,8Z,11Z,14Z)-eicosatetraenoyl-sn-glycero-3-phosphate + ADP + H(+) [RHEA:40351]
  1-hexadecanoyl-2-(5Z,8Z,11Z,14Z-eicosatetraenoyl)-sn-glycerol + ATP = 1-hexadecanoyl-2-(5Z,8Z,11Z,14Z-eicosatetraenoyl)-sn-glycero-3-phosphate + ADP + H(+) [RHEA:40335]
  1,2-ditetradecanoyl-sn-glycerol + ATP = 1,2-ditetradecanoyl-sn-glycero-3-phosphate + ADP + H(+) [RHEA:43444]
  1-(9Z-octadecenoyl)-2-hexadecanoyl-sn-glycerol + ATP = 1-(9Z)-octadecenoyl-2-hexadecanoyl-sn-glycero-3-phosphate + ADP + H(+) [RHEA:43420]
  1-octadecanoyl-2-(9Z-octadecenoyl)-sn-glycerol + ATP = 1-octadecanoyl-2-(9Z-octadecenoyl)-sn-glycero-3-phosphate + ADP + H(+) [RHEA:43424]
  1-octadecanoyl-2-(4Z,7Z,10Z,13Z,16Z,19Z-docosahexaenoyl)-sn-glycerol + ATP = 1-octadecanoyl-2-(4Z,7Z,10Z,13Z,16Z,19Z-docosahexaenoyl)-sn-glycero-3-phosphate + ADP + H(+) [RHEA:40359]
Member: diacylglycerol kinase (ATP) (EC 2.7.1.107); alkylglycerol kinase (EC 2.7.1.93). Genes: ENSCCRG00000029356.2 (A0A8C1EFM1)
  1,2-di-(9Z-octadecenoyl)-sn-glycerol + ATP = 1,2-di-(9Z-octadecenoyl)-sn-glycero-3-phosphate + ADP + H(+) [RHEA:40327]
  a 1,2-diacyl-sn-glycerol + ATP = a 1,2-diacyl-sn-glycero-3-phosphate + ADP + H(+) [RHEA:10272]
  1-octadecanoyl-2-(5Z,8Z,11Z,14Z-eicosatetraenoyl)-sn-glycerol + ATP = 1-octadecanoyl-2-(5Z,8Z,11Z,14Z-eicosatetraenoyl)-sn-glycero-3-phosphate + ADP + H(+) [RHEA:40323]
  1,2-didecanoyl-sn-glycerol + ATP = 1,2-didecanoyl-sn-glycero-3-phosphate + ADP + H(+) [RHEA:43428]
  1-O-hexadecyl-sn-glycerol + ATP = 1-O-hexadecyl-sn-glycero-3-phosphate + ADP + H(+) [RHEA:41672]
  1-O-alkyl-2-acyl-sn-glycerol + ATP = 1-O-alkyl-2-acyl-sn-glycero-3-phosphate + ADP + H(+) [RHEA:44072]
  1-O-hexadecyl-2-acetyl-sn-glycerol + ATP = 1-O-hexadecyl-2-acetyl-sn-glycero-3-phosphate + ADP + H(+) [RHEA:41676]
  a 1-O-alkyl-sn-glycerol + ATP = a 1-O-alkyl-sn-glycero-3-phosphate + ADP + H(+) [RHEA:16937]
  1-O-hexadecyl-2-(9Z-octadecenoyl)-sn-glycerol + ATP = 1-O-hexadecyl-2-(9Z-octadecenoyl)-sn-glycero-3-phosphate + ADP + H(+) [RHEA:40407]
  1-O-hexadecyl-2-(5Z,8Z,11Z,14Z-eicosatetraenoyl)-sn-glycerol + ATP = 1-O-hexadecyl-2-(5Z,8Z,11Z,14Z-eicosatetraenoyl)-sn-glycero-3-phosphate + ADP + H(+) [RHEA:40403]
  1-hexadecanoyl-2-(9Z-octadecenoyl)-sn-glycerol + ATP = 1-hexadecanoyl-2-(9Z-octadecenoyl)-sn-glycero-3-phosphate + ADP + H(+) [RHEA:43416]
  2-(9Z-octadecenoyl)-glycerol + ATP = 2-(9Z-octadecenoyl)-sn-glycero-3-phosphate + ADP + H(+) [RHEA:63328]
  1,2-dihexadecanoyl-sn-glycerol + ATP = 1,2-dihexadecanoyl-sn-glycero-3-phosphate + ADP + H(+) [RHEA:63324]
Member: diacylglycerol kinase (ATP) (EC 2.7.1.107); alkylglycerol kinase (EC 2.7.1.93). Genes: ENSCCRG00000018816.2 (A0A8C1BRR8)
  1,2-di-(9Z-octadecenoyl)-sn-glycerol + ATP = 1,2-di-(9Z-octadecenoyl)-sn-glycero-3-phosphate + ADP + H(+) [RHEA:40327]
  a 1,2-diacyl-sn-glycerol + ATP = a 1,2-diacyl-sn-glycero-3-phosphate + ADP + H(+) [RHEA:10272]
  1-octadecanoyl-2-(5Z,8Z,11Z,14Z-eicosatetraenoyl)-sn-glycerol + ATP = 1-octadecanoyl-2-(5Z,8Z,11Z,14Z-eicosatetraenoyl)-sn-glycero-3-phosphate + ADP + H(+) [RHEA:40323]
  1,2-didecanoyl-sn-glycerol + ATP = 1,2-didecanoyl-sn-glycero-3-phosphate + ADP + H(+) [RHEA:43428]
  1-O-hexadecyl-2-acetyl-sn-glycerol + ATP = 1-O-hexadecyl-2-acetyl-sn-glycero-3-phosphate + ADP + H(+) [RHEA:41676]
  1-O-hexadecyl-sn-glycerol + ATP = 1-O-hexadecyl-sn-glycero-3-phosphate + ADP + H(+) [RHEA:41672]
  1-O-alkyl-2-acyl-sn-glycerol + ATP = 1-O-alkyl-2-acyl-sn-glycero-3-phosphate + ADP + H(+) [RHEA:44072]
  a 1-O-alkyl-sn-glycerol + ATP = a 1-O-alkyl-sn-glycero-3-phosphate + ADP + H(+) [RHEA:16937]
  1-O-hexadecyl-2-(5Z,8Z,11Z,14Z-eicosatetraenoyl)-sn-glycerol + ATP = 1-O-hexadecyl-2-(5Z,8Z,11Z,14Z-eicosatetraenoyl)-sn-glycero-3-phosphate + ADP + H(+) [RHEA:40403]
  1-hexadecanoyl-2-(9Z-octadecenoyl)-sn-glycerol + ATP = 1-hexadecanoyl-2-(9Z-octadecenoyl)-sn-glycero-3-phosphate + ADP + H(+) [RHEA:43416]
  1-O-hexadecyl-2-(9Z-octadecenoyl)-sn-glycerol + ATP = 1-O-hexadecyl-2-(9Z-octadecenoyl)-sn-glycero-3-phosphate + ADP + H(+) [RHEA:40407]
  1-eicosanoyl-2-(5Z,8Z,11Z,14Z)-eicosatetraenoyl-sn-glycerol + ATP = 1-eicosanoyl-2-(5Z,8Z,11Z,14Z)-eicosatetraenoyl-sn-glycero-3-phosphate + ADP + H(+) [RHEA:40331]
  1-hexadecanoyl-2-(5Z,8Z,11Z,14Z-eicosatetraenoyl)-sn-glycerol + ATP = 1-hexadecanoyl-2-(5Z,8Z,11Z,14Z-eicosatetraenoyl)-sn-glycero-3-phosphate + ADP + H(+) [RHEA:40335]
  1,2-di-(5Z,8Z,11Z,14Z)-eicosatetraenoyl-sn-glycerol + ATP = 1,2-di-(5Z,8Z,11Z,14Z)-eicosatetraenoyl-sn-glycero-3-phosphate + ADP + H(+) [RHEA:40351]
  1-(9Z-octadecenoyl)-2-hexadecanoyl-sn-glycerol + ATP = 1-(9Z)-octadecenoyl-2-hexadecanoyl-sn-glycero-3-phosphate + ADP + H(+) [RHEA:43420]
  1-octadecanoyl-2-(9Z-octadecenoyl)-sn-glycerol + ATP = 1-octadecanoyl-2-(9Z-octadecenoyl)-sn-glycero-3-phosphate + ADP + H(+) [RHEA:43424]
  1,2-ditetradecanoyl-sn-glycerol + ATP = 1,2-ditetradecanoyl-sn-glycero-3-phosphate + ADP + H(+) [RHEA:43444]
  1-octadecanoyl-2-(4Z,7Z,10Z,13Z,16Z,19Z-docosahexaenoyl)-sn-glycerol + ATP = 1-octadecanoyl-2-(4Z,7Z,10Z,13Z,16Z,19Z-docosahexaenoyl)-sn-glycero-3-phosphate + ADP + H(+) [RHEA:40359]
Member: diacylglycerol kinase (ATP) (EC 2.7.1.107); alkylglycerol kinase (EC 2.7.1.93). Genes: ENSCCRG00000080728.1 (A0A8C1HAN4)
  1,2-di-(9Z-octadecenoyl)-sn-glycerol + ATP = 1,2-di-(9Z-octadecenoyl)-sn-glycero-3-phosphate + ADP + H(+) [RHEA:40327]
  a 1,2-diacyl-sn-glycerol + ATP = a 1,2-diacyl-sn-glycero-3-phosphate + ADP + H(+) [RHEA:10272]
  1-octadecanoyl-2-(5Z,8Z,11Z,14Z-eicosatetraenoyl)-sn-glycerol + ATP = 1-octadecanoyl-2-(5Z,8Z,11Z,14Z-eicosatetraenoyl)-sn-glycero-3-phosphate + ADP + H(+) [RHEA:40323]
  1,2-didecanoyl-sn-glycerol + ATP = 1,2-didecanoyl-sn-glycero-3-phosphate + ADP + H(+) [RHEA:43428]
  1-O-hexadecyl-2-acetyl-sn-glycerol + ATP = 1-O-hexadecyl-2-acetyl-sn-glycero-3-phosphate + ADP + H(+) [RHEA:41676]
  1-O-alkyl-2-acyl-sn-glycerol + ATP = 1-O-alkyl-2-acyl-sn-glycero-3-phosphate + ADP + H(+) [RHEA:44072]
  1-O-hexadecyl-sn-glycerol + ATP = 1-O-hexadecyl-sn-glycero-3-phosphate + ADP + H(+) [RHEA:41672]
  a 1-O-alkyl-sn-glycerol + ATP = a 1-O-alkyl-sn-glycero-3-phosphate + ADP + H(+) [RHEA:16937]
  1-O-hexadecyl-2-(5Z,8Z,11Z,14Z-eicosatetraenoyl)-sn-glycerol + ATP = 1-O-hexadecyl-2-(5Z,8Z,11Z,14Z-eicosatetraenoyl)-sn-glycero-3-phosphate + ADP + H(+) [RHEA:40403]
  1-hexadecanoyl-2-(9Z-octadecenoyl)-sn-glycerol + ATP = 1-hexadecanoyl-2-(9Z-octadecenoyl)-sn-glycero-3-phosphate + ADP + H(+) [RHEA:43416]
  1-O-hexadecyl-2-(9Z-octadecenoyl)-sn-glycerol + ATP = 1-O-hexadecyl-2-(9Z-octadecenoyl)-sn-glycero-3-phosphate + ADP + H(+) [RHEA:40407]
  2-(9Z-octadecenoyl)-glycerol + ATP = 2-(9Z-octadecenoyl)-sn-glycero-3-phosphate + ADP + H(+) [RHEA:63328]
  1,2-dihexadecanoyl-sn-glycerol + ATP = 1,2-dihexadecanoyl-sn-glycero-3-phosphate + ADP + H(+) [RHEA:63324]
Member: diacylglycerol kinase (ATP) (EC 2.7.1.107); alkylglycerol kinase (EC 2.7.1.93). Genes: ENSCCRG00000021059.2 (A0A8C1EN49)
  1,2-di-(9Z-octadecenoyl)-sn-glycerol + ATP = 1,2-di-(9Z-octadecenoyl)-sn-glycero-3-phosphate + ADP + H(+) [RHEA:40327]
  a 1,2-diacyl-sn-glycerol + ATP = a 1,2-diacyl-sn-glycero-3-phosphate + ADP + H(+) [RHEA:10272]
  1-octadecanoyl-2-(5Z,8Z,11Z,14Z-eicosatetraenoyl)-sn-glycerol + ATP = 1-octadecanoyl-2-(5Z,8Z,11Z,14Z-eicosatetraenoyl)-sn-glycero-3-phosphate + ADP + H(+) [RHEA:40323]
  1,2-didecanoyl-sn-glycerol + ATP = 1,2-didecanoyl-sn-glycero-3-phosphate + ADP + H(+) [RHEA:43428]
  1-O-hexadecyl-2-acetyl-sn-glycerol + ATP = 1-O-hexadecyl-2-acetyl-sn-glycero-3-phosphate + ADP + H(+) [RHEA:41676]
  1-O-alkyl-2-acyl-sn-glycerol + ATP = 1-O-alkyl-2-acyl-sn-glycero-3-phosphate + ADP + H(+) [RHEA:44072]
  1-O-hexadecyl-sn-glycerol + ATP = 1-O-hexadecyl-sn-glycero-3-phosphate + ADP + H(+) [RHEA:41672]
  a 1-O-alkyl-sn-glycerol + ATP = a 1-O-alkyl-sn-glycero-3-phosphate + ADP + H(+) [RHEA:16937]
  1-O-hexadecyl-2-(9Z-octadecenoyl)-sn-glycerol + ATP = 1-O-hexadecyl-2-(9Z-octadecenoyl)-sn-glycero-3-phosphate + ADP + H(+) [RHEA:40407]
  1-O-hexadecyl-2-(5Z,8Z,11Z,14Z-eicosatetraenoyl)-sn-glycerol + ATP = 1-O-hexadecyl-2-(5Z,8Z,11Z,14Z-eicosatetraenoyl)-sn-glycero-3-phosphate + ADP + H(+) [RHEA:40403]
  1-hexadecanoyl-2-(9Z-octadecenoyl)-sn-glycerol + ATP = 1-hexadecanoyl-2-(9Z-octadecenoyl)-sn-glycero-3-phosphate + ADP + H(+) [RHEA:43416]
  1,2-di-(5Z,8Z,11Z,14Z)-eicosatetraenoyl-sn-glycerol + ATP = 1,2-di-(5Z,8Z,11Z,14Z)-eicosatetraenoyl-sn-glycero-3-phosphate + ADP + H(+) [RHEA:40351]
  1-eicosanoyl-2-(5Z,8Z,11Z,14Z)-eicosatetraenoyl-sn-glycerol + ATP = 1-eicosanoyl-2-(5Z,8Z,11Z,14Z)-eicosatetraenoyl-sn-glycero-3-phosphate + ADP + H(+) [RHEA:40331]
  1-hexadecanoyl-2-(5Z,8Z,11Z,14Z-eicosatetraenoyl)-sn-glycerol + ATP = 1-hexadecanoyl-2-(5Z,8Z,11Z,14Z-eicosatetraenoyl)-sn-glycero-3-phosphate + ADP + H(+) [RHEA:40335]
  1,2-ditetradecanoyl-sn-glycerol + ATP = 1,2-ditetradecanoyl-sn-glycero-3-phosphate + ADP + H(+) [RHEA:43444]
  1-(9Z-octadecenoyl)-2-hexadecanoyl-sn-glycerol + ATP = 1-(9Z)-octadecenoyl-2-hexadecanoyl-sn-glycero-3-phosphate + ADP + H(+) [RHEA:43420]
  1-octadecanoyl-2-(9Z-octadecenoyl)-sn-glycerol + ATP = 1-octadecanoyl-2-(9Z-octadecenoyl)-sn-glycero-3-phosphate + ADP + H(+) [RHEA:43424]
  1-octadecanoyl-2-(4Z,7Z,10Z,13Z,16Z,19Z-docosahexaenoyl)-sn-glycerol + ATP = 1-octadecanoyl-2-(4Z,7Z,10Z,13Z,16Z,19Z-docosahexaenoyl)-sn-glycero-3-phosphate + ADP + H(+) [RHEA:40359]
Member: diacylglycerol kinase (ATP) (EC 2.7.1.107); alkylglycerol kinase (EC 2.7.1.93). Genes: ENSCCRG00000021059.2 (A0A8C1F562)
  1,2-di-(9Z-octadecenoyl)-sn-glycerol + ATP = 1,2-di-(9Z-octadecenoyl)-sn-glycero-3-phosphate + ADP + H(+) [RHEA:40327]
  a 1,2-diacyl-sn-glycerol + ATP = a 1,2-diacyl-sn-glycero-3-phosphate + ADP + H(+) [RHEA:10272]
  1-octadecanoyl-2-(5Z,8Z,11Z,14Z-eicosatetraenoyl)-sn-glycerol + ATP = 1-octadecanoyl-2-(5Z,8Z,11Z,14Z-eicosatetraenoyl)-sn-glycero-3-phosphate + ADP + H(+) [RHEA:40323]
  1,2-didecanoyl-sn-glycerol + ATP = 1,2-didecanoyl-sn-glycero-3-phosphate + ADP + H(+) [RHEA:43428]
  1-O-alkyl-2-acyl-sn-glycerol + ATP = 1-O-alkyl-2-acyl-sn-glycero-3-phosphate + ADP + H(+) [RHEA:44072]
  a 1-O-alkyl-sn-glycerol + ATP = a 1-O-alkyl-sn-glycero-3-phosphate + ADP + H(+) [RHEA:16937]
  1-O-hexadecyl-sn-glycerol + ATP = 1-O-hexadecyl-sn-glycero-3-phosphate + ADP + H(+) [RHEA:41672]
  1-O-hexadecyl-2-acetyl-sn-glycerol + ATP = 1-O-hexadecyl-2-acetyl-sn-glycero-3-phosphate + ADP + H(+) [RHEA:41676]
  1-O-hexadecyl-2-(5Z,8Z,11Z,14Z-eicosatetraenoyl)-sn-glycerol + ATP = 1-O-hexadecyl-2-(5Z,8Z,11Z,14Z-eicosatetraenoyl)-sn-glycero-3-phosphate + ADP + H(+) [RHEA:40403]
  1-hexadecanoyl-2-(9Z-octadecenoyl)-sn-glycerol + ATP = 1-hexadecanoyl-2-(9Z-octadecenoyl)-sn-glycero-3-phosphate + ADP + H(+) [RHEA:43416]
  1-O-hexadecyl-2-(9Z-octadecenoyl)-sn-glycerol + ATP = 1-O-hexadecyl-2-(9Z-octadecenoyl)-sn-glycero-3-phosphate + ADP + H(+) [RHEA:40407]
  1-eicosanoyl-2-(5Z,8Z,11Z,14Z)-eicosatetraenoyl-sn-glycerol + ATP = 1-eicosanoyl-2-(5Z,8Z,11Z,14Z)-eicosatetraenoyl-sn-glycero-3-phosphate + ADP + H(+) [RHEA:40331]
  1-hexadecanoyl-2-(5Z,8Z,11Z,14Z-eicosatetraenoyl)-sn-glycerol + ATP = 1-hexadecanoyl-2-(5Z,8Z,11Z,14Z-eicosatetraenoyl)-sn-glycero-3-phosphate + ADP + H(+) [RHEA:40335]
  1,2-di-(5Z,8Z,11Z,14Z)-eicosatetraenoyl-sn-glycerol + ATP = 1,2-di-(5Z,8Z,11Z,14Z)-eicosatetraenoyl-sn-glycero-3-phosphate + ADP + H(+) [RHEA:40351]
  1,2-ditetradecanoyl-sn-glycerol + ATP = 1,2-ditetradecanoyl-sn-glycero-3-phosphate + ADP + H(+) [RHEA:43444]
  1-octadecanoyl-2-(4Z,7Z,10Z,13Z,16Z,19Z-docosahexaenoyl)-sn-glycerol + ATP = 1-octadecanoyl-2-(4Z,7Z,10Z,13Z,16Z,19Z-docosahexaenoyl)-sn-glycero-3-phosphate + ADP + H(+) [RHEA:40359]
  1-(9Z-octadecenoyl)-2-hexadecanoyl-sn-glycerol + ATP = 1-(9Z)-octadecenoyl-2-hexadecanoyl-sn-glycero-3-phosphate + ADP + H(+) [RHEA:43420]
  1-octadecanoyl-2-(9Z-octadecenoyl)-sn-glycerol + ATP = 1-octadecanoyl-2-(9Z-octadecenoyl)-sn-glycero-3-phosphate + ADP + H(+) [RHEA:43424]
Member: diacylglycerol kinase (ATP) (EC 2.7.1.107); alkylglycerol kinase (EC 2.7.1.93). Genes: ENSCCRG00000045328.2 (A0A9R1SJ90)
  1,2-di-(9Z-octadecenoyl)-sn-glycerol + ATP = 1,2-di-(9Z-octadecenoyl)-sn-glycero-3-phosphate + ADP + H(+) [RHEA:40327]
  a 1,2-diacyl-sn-glycerol + ATP = a 1,2-diacyl-sn-glycero-3-phosphate + ADP + H(+) [RHEA:10272]
  1-octadecanoyl-2-(5Z,8Z,11Z,14Z-eicosatetraenoyl)-sn-glycerol + ATP = 1-octadecanoyl-2-(5Z,8Z,11Z,14Z-eicosatetraenoyl)-sn-glycero-3-phosphate + ADP + H(+) [RHEA:40323]
  1,2-didecanoyl-sn-glycerol + ATP = 1,2-didecanoyl-sn-glycero-3-phosphate + ADP + H(+) [RHEA:43428]
  1-O-alkyl-2-acyl-sn-glycerol + ATP = 1-O-alkyl-2-acyl-sn-glycero-3-phosphate + ADP + H(+) [RHEA:44072]
  a 1-O-alkyl-sn-glycerol + ATP = a 1-O-alkyl-sn-glycero-3-phosphate + ADP + H(+) [RHEA:16937]
  1-O-hexadecyl-sn-glycerol + ATP = 1-O-hexadecyl-sn-glycero-3-phosphate + ADP + H(+) [RHEA:41672]
  1-O-hexadecyl-2-acetyl-sn-glycerol + ATP = 1-O-hexadecyl-2-acetyl-sn-glycero-3-phosphate + ADP + H(+) [RHEA:41676]
  1-O-hexadecyl-2-(5Z,8Z,11Z,14Z-eicosatetraenoyl)-sn-glycerol + ATP = 1-O-hexadecyl-2-(5Z,8Z,11Z,14Z-eicosatetraenoyl)-sn-glycero-3-phosphate + ADP + H(+) [RHEA:40403]
  1-hexadecanoyl-2-(9Z-octadecenoyl)-sn-glycerol + ATP = 1-hexadecanoyl-2-(9Z-octadecenoyl)-sn-glycero-3-phosphate + ADP + H(+) [RHEA:43416]
  1-O-hexadecyl-2-(9Z-octadecenoyl)-sn-glycerol + ATP = 1-O-hexadecyl-2-(9Z-octadecenoyl)-sn-glycero-3-phosphate + ADP + H(+) [RHEA:40407]
  1-hexadecanoyl-2-(5Z,8Z,11Z,14Z-eicosatetraenoyl)-sn-glycerol + ATP = 1-hexadecanoyl-2-(5Z,8Z,11Z,14Z-eicosatetraenoyl)-sn-glycero-3-phosphate + ADP + H(+) [RHEA:40335]
  1,2-di-(5Z,8Z,11Z,14Z)-eicosatetraenoyl-sn-glycerol + ATP = 1,2-di-(5Z,8Z,11Z,14Z)-eicosatetraenoyl-sn-glycero-3-phosphate + ADP + H(+) [RHEA:40351]
  1-eicosanoyl-2-(5Z,8Z,11Z,14Z)-eicosatetraenoyl-sn-glycerol + ATP = 1-eicosanoyl-2-(5Z,8Z,11Z,14Z)-eicosatetraenoyl-sn-glycero-3-phosphate + ADP + H(+) [RHEA:40331]
  1-octadecanoyl-2-(9Z-octadecenoyl)-sn-glycerol + ATP = 1-octadecanoyl-2-(9Z-octadecenoyl)-sn-glycero-3-phosphate + ADP + H(+) [RHEA:43424]
  1-(9Z-octadecenoyl)-2-hexadecanoyl-sn-glycerol + ATP = 1-(9Z)-octadecenoyl-2-hexadecanoyl-sn-glycero-3-phosphate + ADP + H(+) [RHEA:43420]
  1-octadecanoyl-2-(4Z,7Z,10Z,13Z,16Z,19Z-docosahexaenoyl)-sn-glycerol + ATP = 1-octadecanoyl-2-(4Z,7Z,10Z,13Z,16Z,19Z-docosahexaenoyl)-sn-glycero-3-phosphate + ADP + H(+) [RHEA:40359]
  1,2-ditetradecanoyl-sn-glycerol + ATP = 1,2-ditetradecanoyl-sn-glycero-3-phosphate + ADP + H(+) [RHEA:43444]
Member: diacylglycerol kinase (ATP) (EC 2.7.1.107); alkylglycerol kinase (EC 2.7.1.93). Genes: ENSCCRG00000029356.2 (A0A8C1HUV4)
  1,2-di-(9Z-octadecenoyl)-sn-glycerol + ATP = 1,2-di-(9Z-octadecenoyl)-sn-glycero-3-phosphate + ADP + H(+) [RHEA:40327]
  a 1,2-diacyl-sn-glycerol + ATP = a 1,2-diacyl-sn-glycero-3-phosphate + ADP + H(+) [RHEA:10272]
  1-octadecanoyl-2-(5Z,8Z,11Z,14Z-eicosatetraenoyl)-sn-glycerol + ATP = 1-octadecanoyl-2-(5Z,8Z,11Z,14Z-eicosatetraenoyl)-sn-glycero-3-phosphate + ADP + H(+) [RHEA:40323]
  1,2-didecanoyl-sn-glycerol + ATP = 1,2-didecanoyl-sn-glycero-3-phosphate + ADP + H(+) [RHEA:43428]
  1-O-alkyl-2-acyl-sn-glycerol + ATP = 1-O-alkyl-2-acyl-sn-glycero-3-phosphate + ADP + H(+) [RHEA:44072]
  a 1-O-alkyl-sn-glycerol + ATP = a 1-O-alkyl-sn-glycero-3-phosphate + ADP + H(+) [RHEA:16937]
  1-O-hexadecyl-sn-glycerol + ATP = 1-O-hexadecyl-sn-glycero-3-phosphate + ADP + H(+) [RHEA:41672]
  1-O-hexadecyl-2-acetyl-sn-glycerol + ATP = 1-O-hexadecyl-2-acetyl-sn-glycero-3-phosphate + ADP + H(+) [RHEA:41676]
  1-O-hexadecyl-2-(9Z-octadecenoyl)-sn-glycerol + ATP = 1-O-hexadecyl-2-(9Z-octadecenoyl)-sn-glycero-3-phosphate + ADP + H(+) [RHEA:40407]
  1-O-hexadecyl-2-(5Z,8Z,11Z,14Z-eicosatetraenoyl)-sn-glycerol + ATP = 1-O-hexadecyl-2-(5Z,8Z,11Z,14Z-eicosatetraenoyl)-sn-glycero-3-phosphate + ADP + H(+) [RHEA:40403]
  1-hexadecanoyl-2-(9Z-octadecenoyl)-sn-glycerol + ATP = 1-hexadecanoyl-2-(9Z-octadecenoyl)-sn-glycero-3-phosphate + ADP + H(+) [RHEA:43416]
  1,2-dihexadecanoyl-sn-glycerol + ATP = 1,2-dihexadecanoyl-sn-glycero-3-phosphate + ADP + H(+) [RHEA:63324]
  2-(9Z-octadecenoyl)-glycerol + ATP = 2-(9Z-octadecenoyl)-sn-glycero-3-phosphate + ADP + H(+) [RHEA:63328]
Member: diacylglycerol kinase (ATP) (EC 2.7.1.107); alkylglycerol kinase (EC 2.7.1.93). Genes: ENSCCRG00000029356.2 (A0A8C1EFS2)
  1,2-di-(9Z-octadecenoyl)-sn-glycerol + ATP = 1,2-di-(9Z-octadecenoyl)-sn-glycero-3-phosphate + ADP + H(+) [RHEA:40327]
  a 1,2-diacyl-sn-glycerol + ATP = a 1,2-diacyl-sn-glycero-3-phosphate + ADP + H(+) [RHEA:10272]
  1-octadecanoyl-2-(5Z,8Z,11Z,14Z-eicosatetraenoyl)-sn-glycerol + ATP = 1-octadecanoyl-2-(5Z,8Z,11Z,14Z-eicosatetraenoyl)-sn-glycero-3-phosphate + ADP + H(+) [RHEA:40323]
  1,2-didecanoyl-sn-glycerol + ATP = 1,2-didecanoyl-sn-glycero-3-phosphate + ADP + H(+) [RHEA:43428]
  1-O-alkyl-2-acyl-sn-glycerol + ATP = 1-O-alkyl-2-acyl-sn-glycero-3-phosphate + ADP + H(+) [RHEA:44072]
  1-O-hexadecyl-2-acetyl-sn-glycerol + ATP = 1-O-hexadecyl-2-acetyl-sn-glycero-3-phosphate + ADP + H(+) [RHEA:41676]
  a 1-O-alkyl-sn-glycerol + ATP = a 1-O-alkyl-sn-glycero-3-phosphate + ADP + H(+) [RHEA:16937]
  1-O-hexadecyl-sn-glycerol + ATP = 1-O-hexadecyl-sn-glycero-3-phosphate + ADP + H(+) [RHEA:41672]
  1-O-hexadecyl-2-(5Z,8Z,11Z,14Z-eicosatetraenoyl)-sn-glycerol + ATP = 1-O-hexadecyl-2-(5Z,8Z,11Z,14Z-eicosatetraenoyl)-sn-glycero-3-phosphate + ADP + H(+) [RHEA:40403]
  1-hexadecanoyl-2-(9Z-octadecenoyl)-sn-glycerol + ATP = 1-hexadecanoyl-2-(9Z-octadecenoyl)-sn-glycero-3-phosphate + ADP + H(+) [RHEA:43416]
  1-O-hexadecyl-2-(9Z-octadecenoyl)-sn-glycerol + ATP = 1-O-hexadecyl-2-(9Z-octadecenoyl)-sn-glycero-3-phosphate + ADP + H(+) [RHEA:40407]
  1,2-dihexadecanoyl-sn-glycerol + ATP = 1,2-dihexadecanoyl-sn-glycero-3-phosphate + ADP + H(+) [RHEA:63324]
  2-(9Z-octadecenoyl)-glycerol + ATP = 2-(9Z-octadecenoyl)-sn-glycero-3-phosphate + ADP + H(+) [RHEA:63328]
Member: diacylglycerol kinase (ATP) (EC 2.7.1.107). Genes: ENSCCRG00000051094.2 (A0A8C1FNE8)
  1,2-di-(9Z-octadecenoyl)-sn-glycerol + ATP = 1,2-di-(9Z-octadecenoyl)-sn-glycero-3-phosphate + ADP + H(+) [RHEA:40327]
  a 1,2-diacyl-sn-glycerol + ATP = a 1,2-diacyl-sn-glycero-3-phosphate + ADP + H(+) [RHEA:10272]
  1-octadecanoyl-2-(9Z,12Z)-octadecadienoyl-sn-glycerol + ATP = 1-octadecanoyl-2-(9Z,12Z-octadecadienoyl)-sn-glycero-3-phosphate + ADP + H(+) [RHEA:40339]
  1-hexadecanoyl-2-(5Z,8Z,11Z,14Z-eicosatetraenoyl)-sn-glycerol + ATP = 1-hexadecanoyl-2-(5Z,8Z,11Z,14Z-eicosatetraenoyl)-sn-glycero-3-phosphate + ADP + H(+) [RHEA:40335]
  1,2-di-(5Z,8Z,11Z,14Z)-eicosatetraenoyl-sn-glycerol + ATP = 1,2-di-(5Z,8Z,11Z,14Z)-eicosatetraenoyl-sn-glycero-3-phosphate + ADP + H(+) [RHEA:40351]
  1-eicosanoyl-2-(5Z,8Z,11Z,14Z)-eicosatetraenoyl-sn-glycerol + ATP = 1-eicosanoyl-2-(5Z,8Z,11Z,14Z)-eicosatetraenoyl-sn-glycero-3-phosphate + ADP + H(+) [RHEA:40331]
  1,2-di-(9Z,12Z-octadecadienoyl)-sn-glycerol + ATP = 1,2-di-(9Z,12Z-octadecadienoyl)-sn-glycero-3-phosphate + ADP + H(+) [RHEA:40355]
Member: diacylglycerol kinase (ATP) (EC 2.7.1.107); ceramide kinase (EC 2.7.1.138); acylglycerol kinase (EC 2.7.1.94). Genes: ENSCCRG00000019050.2 (A0A8C0YIX1)
  1,2-di-(9Z-octadecenoyl)-sn-glycerol + ATP = 1,2-di-(9Z-octadecenoyl)-sn-glycero-3-phosphate + ADP + H(+) [RHEA:40327]
  a 1,2-diacyl-sn-glycerol + ATP = a 1,2-diacyl-sn-glycero-3-phosphate + ADP + H(+) [RHEA:10272]
  1-(9Z-octadecenoyl)-sn-glycerol + ATP = 1-(9Z-octadecenoyl)-sn-glycero-3-phosphate + ADP + H(+) [RHEA:41079]
  an N-acylsphing-4-enine + ATP = an N-acylsphing-4-enine 1-phosphate + ADP + H(+) [RHEA:17929]
  1-hexadecanoyl-sn-glycerol + ATP = 1-hexadecanoyl-sn-glycero-3-phosphate + ADP + H(+) [RHEA:43308]
  N-(hexanoyl)sphing-4-enine + ATP = N-hexanoylsphing-4-enine 1-phosphate + ADP + H(+) [RHEA:43312]
  2-(5Z,8Z,11Z,14Z-eicosatetraenoyl)-glycerol + ATP = 2-(5Z,8Z,11Z,14Z-eicosatetraenoyl)-sn-glycero-3-phosphate + ADP + H(+) [RHEA:43316]
  a 2-acylglycerol + ATP = a 2-acyl-sn-glycerol 3-phosphate + ADP + H(+) [RHEA:39847]
  a 1-acyl-sn-glycerol + ATP = a 1-acyl-sn-glycero-3-phosphate + ADP + H(+) [RHEA:33747]
  1-(5Z,8Z,11Z,14Z-eicosatetraenoyl)-sn-glycerol + ATP = 1-(5Z,8Z,11Z,14Z-eicosatetraenoyl)-sn-glycero-3-phosphate + ADP + H(+) [RHEA:43328]
  a monoacylglycerol + ATP = a monoacyl-sn-glycero-3-phosphate + ADP + H(+) [RHEA:19293]
Other members. Genes: ENSCCRG00000005190.2 (A0A8C0YFC1)
